MapMan bin: Coenzyme metabolism > chlorophyll metabolism > chlorophyll biosynthesis > magnesium-chelatase complex > component CHLD
Species: Lotus japonicus
Database: MapMan bin assignment (PLAZA 5.0)
Identifier: 7.13.1.1.1
Parent bin: Coenzyme metabolism > chlorophyll metabolism > chlorophyll biosynthesis > magnesium-chelatase complex

Genes assigned to this bin (1):
- LjContig00222g0003711
